Target: Cdca5
Organism: Mus musculus (translated from human by orthology)
Evidence: text mining, prediction, high-throughput screens or automatic expansion of pathway diagrams; not curated as such by hand
Identifier: Q9CPY3
Protein name: Sororin

Text-mined or predicted regulation:
1. Egf (Pro-epidermal growth factor) acts on Cdca5 [BEL-Large-Corpus; PMID 17081983]
2. Transcription factors without a cited paper, each regulates transcription of Cdca5: Cebpa, Ctcf, Egr1, Ets1, Foxa1, Hnf4a, Stat1, Tfap2c [PAZAR, DoRothEA confidence D]; E2f1 [ARACNe-GTEx, PAZAR, DoRothEA confidence D]; Elf1 [ENCODE-proximal]; Znf207 [ReMap, DoRothEA confidence D]
3. Phosphorylation at Ser32 by Stk38 [PhosphoNetworks]
4. Phosphorylation at Ser78 by Egf [BEL-Large-Corpus; PMID 17081983]
5. Phosphorylation at Ser164 by Stk38 [PhosphoNetworks]